Organism: Sorghum bicolor
Source: MapMan bin assignment (PLAZA 5.0)

Genes assigned to this bin (3):
- LOC8057414 (uncharacterized LOC8057414)
- LOC8068701 (chitin elicitor-binding protein)
- Sobic.002G286700

MapMan bin: External stimuli response > pathogen > pattern-triggered immunity (PTI) network > fungal elicitor response > chitin receptor protein kinase (CEBiP)
Identifier: 26.9.1.2.2
Parent bin: External stimuli response > pathogen > pattern-triggered immunity (PTI) network > fungal elicitor response
